A KEGG organism pathway
Organism: Acinetobacter bouvetii (Prokaryotes > Bacteria > other Gammaproteobacteria > Acinetobacter)
The steps and any description are KEGG's general ones. This genome's genes are matched to them by orthology.

Reaction sequence 1:
(1) 3-Phospho-D-glycerate => 3-Phosphonooxypyruvate. 3-Phospho-D-glycerate + NAD+ <=> 3-Phosphonooxypyruvate + NADH + H+ (R01513, EC 1.1.1.95). Catalysed by D-3-phosphoglycerate dehydrogenase / 2-oxoglutarate reductase: serA (ACBO_03280).
(2) 3-Phosphonooxypyruvate => O-Phospho-L-serine. O-Phospho-L-serine + 2-Oxoglutarate <=> 3-Phosphonooxypyruvate + L-Glutamate (R04173, EC 2.6.1.52). Catalysed by phosphoserine aminotransferase: serC (ACBO_21350).
(3) O-Phospho-L-serine => L-Serine. O-Phospho-L-serine + H2O <=> L-Serine + Orthophosphate (R00582, EC 3.1.3.3). Catalysed by phosphoserine phosphatase: serB (ACBO_30290); phosphoserine / homoserine phosphotransferase: thrH (ACBO_07950).

Reaction sequence 2 (genes listed for only part of it):
(1) Glycine => L-Serine. 5,10-Methylenetetrahydrofolate + Glycine + H2O <=> Tetrahydrofolate + L-Serine (R00945, EC 2.1.2.1). Catalysed by glycine hydroxymethyltransferase: glyA (ACBO_10450).
(2) L-Serine => Hydroxypyruvate. Reaction R00588. No gene is listed for this step.
(3) Hydroxypyruvate => D-Glycerate. D-Glycerate + NAD+ <=> Hydroxypyruvate + NADH + H+ (R01388, EC 1.1.1.29). Catalysed by glycerate dehydrogenase: hprA (ACBO_27910).
(4) D-Glycerate => 2-Phospho-D-glycerate. Reaction R08572. No gene is listed for this step.
(5) 2-Phospho-D-glycerate <=> Phosphoenolpyruvate. 2-Phospho-D-glycerate <=> Phosphoenolpyruvate + H2O (R00658, EC 4.2.1.11). Catalysed by enolase 1/2/3: eno (ACBO_18040).
(6) Phosphoenolpyruvate => Oxaloacetate. Orthophosphate + Oxaloacetate <=> H2O + Phosphoenolpyruvate + CO2 (R00345, EC 4.1.1.31). Catalysed by phosphoenolpyruvate carboxylase: ppc (ACBO_00400).
(7) Oxaloacetate => (S)-Malate. (S)-Malate + NAD+ <=> Oxaloacetate + NADH + H+ (R00342, EC 1.1.1.37). Catalysed by malate dehydrogenase: mdh (ACBO_04540).
(8) (S)-Malate => L-Malyl-CoA. Reaction R01256. No gene is listed for this step.
(9) L-Malyl-CoA => Glyoxylate. Reaction R00473. No gene is listed for this step.
(10) Glyoxylate => Glycine. Reaction R00588. No gene is listed for this step.

Reaction sequence 3 (genes listed for only part of it):
(1) Formaldehyde => Glycerone. Reaction R01440. No gene is listed for this step.
(2) Glycerone => Glycerone phosphate. Reaction R01011. No gene is listed for this step.
(3) Glycerone phosphate <=> D-Fructose 1,6-bisphosphate. D-Fructose 1,6-bisphosphate <=> Glycerone phosphate + D-Glyceraldehyde 3-phosphate (R01068, EC 4.1.2.13). Catalysed by fructose-bisphosphate aldolase, class II: fba (ACBO_14040).
(4) D-Fructose 1,6-bisphosphate => D-Fructose 6-phosphate. D-Fructose 1,6-bisphosphate + H2O <=> D-Fructose 6-phosphate + Orthophosphate (R00762, EC 3.1.3.11). Catalysed by fructose-1,6-bisphosphatase I: fbp_1 (ACBO_21110).

Further reactions:
Acetate <=> Acetyl phosphate. ATP + Acetate <=> ADP + Acetyl phosphate (R00315, EC 2.7.2.1). Catalysed by acetate kinase: ackA (ACBO_26600).
Acetyl phosphate <=> Acetyl-CoA. Acetyl-CoA + Orthophosphate <=> CoA + Acetyl phosphate (R00230, EC 2.3.1.8). Catalysed by phosphate acetyltransferase: pta (ACBO_26610).
Acetate <=> Acetyl-CoA. ATP + Acetate + CoA <=> AMP + Diphosphate + Acetyl-CoA (R00235, EC 6.2.1.1). Catalysed by acetyl-CoA synthetase: ACBO_18500, acsA2 (ACBO_29570).
(2R)-3-Sulfolactate => 3-Sulfopyruvate. (2R)-3-Sulfolactate + NAD+ <=> 3-Sulfopyruvate + NADH + H+ (R07136, EC 1.1.1.37). Catalysed by malate dehydrogenase: mdh.
L-Serine => 5,10-Methylenetetrahydromethanopterin. L-Serine + 5,6,7,8-Tetrahydromethanopterin <=> 5,10-Methylenetetrahydromethanopterin + Glycine + H2O (R09099, EC 2.1.2.1). Catalysed by glycine hydroxymethyltransferase: glyA.
2-Phospho-D-glycerate <=> 3-Phospho-D-glycerate (R01518, EC 5.4.2.12). Catalysed by 2,3-bisphosphoglycerate-independent phosphoglycerate mutase: gpmI (ACBO_02100).
Pyruvate => Phosphoenolpyruvate. ATP + Pyruvate + H2O <=> AMP + Phosphoenolpyruvate + Orthophosphate (R00199, EC 2.7.9.2). Catalysed by pyruvate, water dikinase: ppsA (ACBO_18650).
S-(Hydroxymethyl)glutathione => S-Formylglutathione. S-(Hydroxymethyl)glutathione + NAD+ <=> S-Formylglutathione + NADH + H+ (R06983, EC 1.1.1.284). Catalysed by S-(hydroxymethyl)glutathione dehydrogenase / alcohol dehydrogenase: adhC (ACBO_16750).
S-Formylglutathione => Formate. S-Formylglutathione + H2O <=> Formate + Glutathione (R00527, EC 3.1.2.12). Catalysed by S-formylglutathione hydrolase: ACBO_06530.

Compounds on the reference map, across all species:
CO2; Pyruvate; Acetyl-CoA; Acetate; Oxaloacetate; Glycine; Glyoxylate; Formate; L-Serine; Formaldehyde; Phosphoenolpyruvate; L-Tyrosine; D-Fructose 6-phosphate; Tetrahydrofolate; Glycerone phosphate; D-Glyceraldehyde 3-phosphate; Methanol; 5,10-Methylenetetrahydrofolate; (S)-Malate; Hydroxypyruvate; Glycerone; 3-Phospho-D-glycerate; D-Ribulose 5-phosphate; Methylamine; Acetyl phosphate; D-Xylulose 5-phosphate; CO; D-Glycerate; 2-Oxoadipate; D-Fructose 1,6-bisphosphate; Tyramine; Dimethylamine; Trimethylamine; Sulfoacetaldehyde; 2-Phospho-D-glycerate; Methanofuran; Coenzyme F420; Formylmethanofuran; O-Phospho-L-serine; S-Formylglutathione; N-Methyl-L-glutamate; Reduced coenzyme F420; Trimethylamine N-oxide; 5,6,7,8-Tetrahydromethanopterin; 5-Formyl-5,6,7,8-tetrahydromethanopterin; Methane; 3-Phosphonooxypyruvate; Coenzyme M; 2-(Methylthio)ethanesulfonate; 5,10-Methenyltetrahydromethanopterin; L-Malyl-CoA; 5,10-Methylenetetrahydromethanopterin; 5-Methyl-5,6,7,8-tetrahydromethanopterin; Coenzyme B; 5-Amino-6-(1-D-ribitylamino)uracil; Coenzyme M 7-mercaptoheptanoylthreonine-phosphate heterodisulfide; 3-Sulfopyruvate; D-arabino-Hex-3-ulose 6-phosphate; (2R)-O-Phospho-3-sulfolactate; (2R)-3-Sulfolactate; S-(Hydroxymethyl)glutathione; (R)-(Homo)2-citrate; 2-Oxopimelate; 2-Oxosuberate; 7-Oxoheptanoic acid; 7-Mercaptoheptanoic acid; 7-Mercaptoheptanoylthreonine; (-)-threo-Iso(homo)2-citrate; (R)-(Homo)3-citrate; (-)-threo-Iso(homo)3-citrate; 5-Methyl-H4SPT; Tetrahydrosarcinapterin; Coenzyme F420-3; Coenzyme F420-1; Coenzyme F420-0; 7,8-Didemethyl-8-hydroxy-5-deazariboflavin; (2S)-Lactyl-2-diphospho-5'-guanosine; (2S)-2-Phospholactate; cis-(Homo)2-aconitate; cis-(Homo)3-aconitate; gamma-Glutamyltyramine; (5-Formylfuran-3-yl)methyl phosphate; [5-(Aminomethyl)furan-3-yl]methyl phosphate; [5-(Aminomethyl)furan-3-yl]methyl diphosphate; (4-{4-[2-(gamma-L-Glutamylamino)ethyl]phenoxymethyl}furan-2-yl)methanamine; 5-Amino-5-(4-hydroxybenzyl)-6-(D-ribitylimino)-5,6-dihydrouracil; Dehydro coenzyme F420-0; Enolpyruvoyl-2-diphospho-5'-guanosine

Name of this pathway: Methane metabolism - Acinetobacter bouvetii
KEGG pathway abou00680
Class: Metabolism > Energy metabolism

Methane is metabolized principally by methanotrophs and methanogens in the global carbon cycle. Methanotrophs consume methane as the only source of carbon, while methanogens produce methane as a metabolic byproduct. Methylotrophs, which are microorganisms that can obtain energy for growth by oxidizing one-carbon compounds, such as methanol and methane, are situated between methanotrophs and methanogens. Methanogens can obtain energy for growth by converting a limited number of substrates to methane under anaerobic conditions. Three types of methanogenic pathways are known: CO2 to methane, methanol to methane, and acetate to methane. Methanogens use 2-mercaptoethanesulfonate (CoM; coenzyme M) as the terminal methyl carrier in methanogenesis and have four enzymes for CoM biosynthesis. Coenzyme B-Coenzyme M heterodisulfide reductase (Hdr), requiring for the final reaction steps of methanogenic pathway, is divided into two types: cytoplasmic HdrABC in most methanogens and membrane-bound HdrED in Methanosarcina species. In methanotrophs and methyltrophs methane is oxidized to form formaldehyde, which is at the diverging point for further oxidation to CO2 for energy source and assimilation for biosynthesis. There are three pathways that convert formaldehyde to C2 or C3 compounds: serine pathway, ribulose monophosphate pathway, and xylulose monophosphate pathway. The first two pathways are found in prokaryotes and the third is found in yeast. As a special case of methylotrophs, various amines can be used as carbon sources in trimethylamine metabolism.

Modules complete in this genome:
Serine biosynthesis, glycerate-3P => serine (M00020)

Related pathways:
Glycolysis / Gluconeogenesis; Pentose phosphate pathway; Glycine, serine and threonine metabolism; Lysine biosynthesis; Glyoxylate and dicarboxylate metabolism; Other carbon fixation pathways; Riboflavin metabolism; Folate biosynthesis; Nitrogen metabolism; Sulfur metabolism
